MapMan bin: Vesicle trafficking > post-Golgi trafficking > vesicle tethering > RAB-GTPase activation > RAB-GTPase-activating protein (RAB-GAP)
Species: Schrenkiella parvula
Database: MapMan bin assignment (PLAZA 5.0)
Identifier: 22.3.4.2.1
Parent bin: Vesicle trafficking > post-Golgi trafficking > vesicle tethering > RAB-GTPase activation

Genes assigned to this bin (23):
Sp3g06810 Sp7g00190 Sp4g13230 Sp3g33660 SpUn0018_0070 Sp7g25070 Sp7g26530 Sp6g16720 Sp7g27760 Sp6g18940 Sp6g28180 Sp4g21600 Sp4g25580 Sp6g15710 Sp5g12720 Sp5g03580 Sp1g03670 Sp4g19610 Sp5g07400 Sp3g32610 Sp7g11510 Sp2g22940 Sp6g14780
